Cationic antimicrobial peptide (CAMP) resistance - Pengzhenrongella phosphoraccumulans
KEGG pathway pphp01503
Organism: Pengzhenrongella phosphoraccumulans (Prokaryotes > Bacteria > Actinomycetota > Pengzhenrongella)
Projected from a reference pathway through KEGG orthologs, so not all of it need apply to this organism.
Class: Human Diseases > Drug resistance: antimicrobial

Cationic antimicrobial peptides (CAMPs) play an important role in host defense against microbial infection and are key components of the innate immune response. These are found among all classes of life ranging from prokaryotes to humans. In addition to the natural peptides, thousands of synthetic variants have been produced. CAMPs weaken the integrity of the bacterial inner and outer membranes and subsequently kill bacterial cells. On the other hand, bacteria have developed a number of mechanisms against CAMPs. These resistance mechanisms include decreased affinity to CAMPs by substitution of anionic cell surface constituents with cationic molecules; biosynthesis and crosslinking of cell envelope components; external trapping mechanisms that bind or neutralize the CAMPs by direct secretion of proteins, or the release of CAMPs binding molecules from the host cell surface; membrane efflux pumps; and production of peptidases.

Interactions and regulation (reference wiring, genes placed by orthology):
VTA80_14195 [lpxA] activates KDO2-lipid A.

Genes:
VTA80_09140: peptidylprolyl isomerase [K03767; EC 5.2.1.8]
VTA80_14195: UDP-N-acetylglucosamine acyltransferase [K00677; EC 2.3.1.129]
VTA80_18795: phosphatidylglycerol lysyltransferase domain-containing protein [K14205; EC 2.3.2.3]
